# Acarbose and validamycin biosynthesis - Salinispora arenicola
KEGG pathway saq00525
Organism: Salinispora arenicola (Prokaryotes > Bacteria > Actinomycetota > Salinispora)
Derived from the reference map by orthology, which does not show that the pathway is active here.
Class: Metabolism > Biosynthesis of other secondary metabolites

Reactions:
alpha-D-Sedoheptulopyranose 7-phosphate => 2-epi-5-epi-Valiolone. alpha-D-Sedoheptulopyranose 7-phosphate <=> 2-epi-5-epi-Valiolone + Orthophosphate (R10937, EC 4.2.3.152). Catalysed by 2-epi-5-epi-valiolone synthase: Sare_2489.
D-Glucose 1-phosphate => dTDP-glucose. dTTP + D-Glucose 1-phosphate <=> Diphosphate + dTDP-glucose (R02328, EC 2.7.7.24). Catalysed by glucose-1-phosphate thymidylyltransferase: Sare_2335, Sare_2096, Sare_2184.
dTDP-glucose => dTDP-4-oxo-6-deoxy-D-glucose. dTDP-glucose <=> dTDP-4-oxo-6-deoxy-D-glucose + H2O (R06513, EC 4.2.1.46). Catalysed by dTDP-glucose 4,6-dehydratase: Sare_2336, Sare_5019, Sare_2363.
